Organism: Mesocricetus auratus. Proteins placed by automatic annotation (unreviewed entries).

Sub-pathway: 7,8-dihydroneopterin triphosphate from GTP
Step 1 of 1: GTP cyclohydrolase I (EC 3.5.4.16). Genes: Gch1 (A0A1U7RF12)
  GTP + H2O = 7,8-dihydroneopterin 3'-triphosphate + formate + H(+) [RHEA:17473]

Pathway: 7,8-dihydroneopterin triphosphate biosynthesis (cofactor biosynthesis) in Mesocricetus auratus.
